Gluconeogenesis in Sellimonas intestinalis VE303-03

Genome GCF_023008365.1 (Clostridia); 3 of 6 orthologous groups present.

- PpsA, Phosphoenolpyruvate synthase/pyruvate phosphate dikinase (COG0574; EC 2.7.9.1;EC 2.7.9.2): K5I26_RS04600 (WP_024733758.1, 591 aa), K5I26_RS08340 (WP_024733146.1, 877 aa)
- PckA, Phosphoenolpyruvate carboxykinase, ATP-dependent (COG1866; EC 4.1.1.49): K5I26_RS11170 (WP_024732655.1, 534 aa)
- FbpC, Fructose-1,6-bisphosphatase (COG3855; EC 3.1.3.11): K5I26_RS09970 (WP_024732850.1, 649 aa)
Not found in this genome: PckG (COG1274), Fbp (COG0158), SuhB (COG0483)
